A KEGG organism pathway
Organism: Martelella lutilitoris (Prokaryotes > Bacteria > Alphaproteobacteria > Martelella)
Genes are placed on KEGG's reference pathway by orthology. The organism may not use every step.

## Reaction sequence 1 (genes listed for only part of it)
1) D-Glucose 1-phosphate => UDP-glucose. UTP + D-Glucose 1-phosphate <=> Diphosphate + UDP-glucose (R00289, EC 2.7.7.9). Catalysed by UTP--glucose-1-phosphate uridylyltransferase: galU (JET14_04020).
2) UDP-glucose => Amylose. Reaction R00292. No gene is listed for this step.
3) From the substrate of step 1: D-Glucose 1-phosphate => ADP-glucose. ATP + D-Glucose 1-phosphate <=> Diphosphate + ADP-glucose (R00948, EC 2.7.7.27). Catalysed by glucose-1-phosphate adenylyltransferase: glgC (JET14_06780).
4) ADP-glucose => Amylose. ADP-glucose + Amylose <=> ADP + Amylose (R02421, EC 2.4.1.21). Catalysed by starch synthase: glgA (JET14_06775).
5) Amylose <=> Starch (R02110, EC 2.4.1.18). Catalysed by 1,4-alpha-glucan branching enzyme: glgB (JET14_06785).

## Reaction sequence 2
1) Starch => D-Glucose 1-phosphate. Starch + Orthophosphate <=> Amylose + D-Glucose 1-phosphate (R02111, EC 2.4.1.1). Catalysed by glycogen phosphorylase: JET14_06790; glycogen debranching enzyme: glgX (JET14_06765).
2) D-Glucose 1-phosphate <=> D-Glucose 6-phosphate (R08639, EC 5.4.2.2). Catalysed by phosphoglucomutase: JET14_06770.

## Further reactions
- D-Glucose => D-Glucose 6-phosphate. ATP + D-Glucose <=> ADP + D-Glucose 6-phosphate (R00299, EC 2.7.1.2). Catalysed by glucokinase: JET14_01265; glucokinase: JET14_16960.
- D-Glucose 6-phosphate <=> D-Fructose 6-phosphate (R00771, EC 5.3.1.9). Catalysed by glucose-6-phosphate isomerase: pgi (JET14_01105).
- Cellobiose => D-Glucose. Cellobiose + H2O <=> 2 D-Glucose (R00306, EC 3.2.1.21). Catalysed by beta-glucosidase: JET14_19685; beta-glucosidase: JET14_19060.
- Cellobiose => D-Glucose 1-phosphate + D-Glucose. Cellobiose + Orthophosphate <=> D-Glucose 1-phosphate + D-Glucose (R00952, EC 2.4.1.20). Catalysed by cellobiose phosphorylase: JET14_19220.
- Cellulose => Cellodextrin. Cellulose + H2O <=> Cellulose + Cellodextrin (R11307, EC 3.2.1.4). Catalysed by endoglucanase: JET14_03370.
- Cellodextrin => Cellobiose + D-Glucose. Cellodextrin + (n-2) H2O <=> (n-2) D-Glucose + Cellobiose (R02887, EC 3.2.1.21). Catalysed by beta-glucosidase: JET14_19685; beta-glucosidase: JET14_19060.
- Cellodextrin <=> Cellobiose (R11308, EC 3.2.1.4). Catalysed by endoglucanase: JET14_03370.
- Starch => D-Glucose. Starch + H2O <=> D-Glucose + Starch (R01790, EC 3.2.1.3). Catalysed by glucoamylase: JET14_08120.
- Starch <=> Dextrin + Maltose (R02112, EC 3.2.1.1, 3.2.1.133). Catalysed by alpha-amylase: amyA (JET14_02545); cyclomaltodextrinase / maltogenic alpha-amylase / neopullulanase: JET14_19340.
- Maltose => D-Glucose. Maltose + H2O <=> 2 D-Glucose (R00028, EC 3.2.1.20). Catalysed by alpha-glucosidase: JET14_02350, JET14_04965, JET14_16695.
- Dextrin => D-Glucose. Dextrin + H2O <=> D-Glucose + Dextrin (R01791, EC 3.2.1.10, 3.2.1.3). Catalysed by glucoamylase: JET14_08120; oligo-1,6-glucosidase: JET14_03135.
- Cyclomaltodextrin => Maltodextrin. Cyclomaltodextrin + H2O <=> Maltodextrin (R03122, EC 3.2.1.54). Catalysed by cyclomaltodextrinase / maltogenic alpha-amylase / neopullulanase: JET14_19340.
- Maltodextrin => Maltose. Maltodextrin + H2O <=> Maltose (R11262, EC 3.2.1.1, 3.2.1.133). Catalysed by alpha-amylase: amyA; cyclomaltodextrinase / maltogenic alpha-amylase / neopullulanase: JET14_19340.
- Sucrose => D-Glucose + D-Fructose. Sucrose + H2O <=> D-Fructose + D-Glucose (R00801, EC 3.2.1.10, 3.2.1.20, 3.2.1.26). Catalysed by oligo-1,6-glucosidase: JET14_03135; alpha-glucosidase: JET14_02350, JET14_04965, JET14_16695; beta-fructofuranosidase: JET14_18460.
- D-Fructose => D-Fructose 6-phosphate. ATP + D-Fructose <=> ADP + D-Fructose 6-phosphate (R00760, EC 2.7.1.4). Catalysed by fructokinase: JET14_17910.
- Sucrose <=> D-Fructose + D-Glucose 1-phosphate. Sucrose + Orthophosphate <=> D-Fructose + D-Glucose 1-phosphate (R00803, EC 2.4.1.7). Catalysed by sucrose phosphorylase: JET14_01195.
- Sucrose 6-phosphate => D-Fructose + D-Glucose 6-phosphate. Sucrose 6-phosphate + H2O <=> D-Fructose + D-Glucose 6-phosphate (R03921, EC 3.2.1.26). Catalysed by beta-fructofuranosidase: JET14_18460.
- Isomaltose => D-Glucose. Isomaltose + H2O <=> alpha-D-Glucose + D-Glucose (R01718, EC 3.2.1.10). Catalysed by oligo-1,6-glucosidase: JET14_03135.
- UDP-glucose => Cellulose. UDP-glucose + Cellulose <=> UDP + Cellulose (R02889, EC 2.4.1.12). Catalysed by cellulose synthase (UDP-forming): bcsA (JET14_03935).
- beta-D-Glucoside => D-Glucose. beta-D-Glucoside + H2O <=> D-Glucose + ROH (R03527, EC 3.2.1.21). Catalysed by beta-glucosidase: JET14_19685; beta-glucosidase: JET14_19060.

## Compounds on the reference map, across all species
UDP-glucose; D-Glucose; D-Fructose 6-phosphate; Sucrose; D-Glucose 6-phosphate; D-Fructose; D-Glucose 1-phosphate; Cellobiose; Maltose; Isomaltose; Starch; Dextran; GDP-glucose; ADP-glucose; CDP-glucose; beta-D-Glucose 1-phosphate; alpha,alpha'-Trehalose 6-phosphate; Amylose; Dextrin; Cellulose; beta-D-Glucoside; 1,3-beta-D-Glucan; Cyclomaltodextrin; alpha,alpha-Trehalose; alpha-D-Glucose 1,6-bisphosphate; Levanbiose; Cellodextrin; Maltodextrin; Sucrose 6'-phosphate; Maltose 6'-phosphate; (2,1-beta-D-Fructosyl)n; 6-Phospho-beta-D-glucosyl-(1,4)-D-glucose; 3-Ketosucrose; Levan; 1-alpha-D-[(1->4)-alpha-D-Glucosyl](n-1)-alpha-D-glucopyranoside; Sucrose 6-phosphate; alpha-Maltose 1-phosphate

Name of this pathway: Starch and sucrose metabolism - Martelella lutilitoris
KEGG pathway mlut00500
Class: Metabolism > Carbohydrate metabolism

## Modules complete in this genome
- Glycogen biosynthesis, glucose-1P => glycogen/starch (M00854)

## Related pathways
- Glycolysis / Gluconeogenesis; Amino sugar and nucleotide sugar metabolism
